Ether lipid biosynthesis in Nesospiza acunhae

Class: Glycerolipid metabolism. Proteins placed by automatic annotation (unreviewed entries).

Member: alkylglycerone-phosphate synthase (EC 2.5.1.26). Genes: Agps_0 (NESACU_R04977, A0A7K7RUP8), Agps_2 (NESACU_R04980, A0A7K7RW36), Agps_1 (NESACU_R04979, A0A7K7RW60)
  a long chain fatty alcohol + a 1-acylglycerone 3-phosphate = a 1-O-alkylglycerone 3-phosphate + a long-chain fatty acid + H(+) [RHEA:36171]
